Protein sumoylation in Aspergillus leporis

Class: Protein modification. Proteins placed by automatic annotation (unreviewed entries).

Other members. Genes: BDV29DRAFT_182129 (A0A5N5WML5), BDV29DRAFT_164832 (A0A5N5XIR4)
